Organism: Zea mays CML228
Source: MaizeGDB_E2P2_CML228 E2P2 pathway table (computationally predicted pathway/genome database)

Reactions in order:
1. CMP-3-deoxy-β-D-manno-octulosonate + lipid IVA (E. coli) => α-Kdo-(2→6)-lipid IVA (E. coli) + CMP + H+ (EC 2.4.99.12)
   enzyme: lipid IVA 3-deoxy-D-manno-octulosonic acid transferase, encoded by Zm00022ab009800, Zm00022ab148770, Zm00022ab315140
2. CMP-3-deoxy-β-D-manno-octulosonate + α-Kdo-(2→6)-lipid IVA (E. coli) => α-Kdo-(2->4)-α-Kdo-(2->6)-lipid IVA (E. coli) + CMP + H+ (EC 2.4.99.13)
   enzyme: (Kdo)-lipid IVA 3-deoxy-D-manno-octulosonic acid transferase, encoded by Zm00022ab009800, Zm00022ab148770, Zm00022ab315140

Genes (3): Zm00022ab009800, Zm00022ab148770, Zm00022ab315140

Pathway name: Kdo transfer to lipid IVA I

Identifier: KDOSYN-PWY
Pathway class: Kdo Transfer to Lipid IVA
Linked pathways: lipid A disaccharide (E. coli) -> lipid IVA biosynthesis; α-Kdo-(2->4)-α-Kdo-(2->6)-lipid IVA (E. coli) -> (Kdo)2-lipid A biosynthesis (E. coli); CMP-3-deoxy-β-D-manno-octulosonate -> CMP-3-deoxy-D-manno-octulosonate biosynthesis; lipid IVA (E. coli) -> lipid IVA biosynthesis
Evidence in the reference record: experimental
